Glycerophospholipid metabolism in Halopiger xanaduensis SH-6

Class: Membrane lipid metabolism. Proteins placed by automatic annotation (unreviewed entries).

Member: geranylgeranylglycerol-phosphate geranylgeranyltransferase (EC 2.5.1.42). Genes: Halxa_2905 (F8D4Q2)
  sn-3-O-(geranylgeranyl)glycerol 1-phosphate + (2E,6E,10E)-geranylgeranyl diphosphate = 2,3-bis-O-(geranylgeranyl)-sn-glycerol 1-phosphate + diphosphate [RHEA:18109]
Member: sn-glycerol-1-phosphate dehydrogenase (EC 1.1.1.261). Genes: egsA (Halxa_3759, F8DCA8)
  sn-glycerol 1-phosphate + NADP(+) = dihydroxyacetone phosphate + NADPH + H(+) [RHEA:21416]
  sn-glycerol 1-phosphate + NAD(+) = dihydroxyacetone phosphate + NADH + H(+) [RHEA:21412]
Member: phosphoglycerol geranylgeranyltransferase (EC 2.5.1.41). Genes: Halxa_2474 (F8DBH7)
  sn-glycerol 1-phosphate + (2E,6E,10E)-geranylgeranyl diphosphate = sn-3-O-(geranylgeranyl)glycerol 1-phosphate + diphosphate [RHEA:23404]
Member: CDP-2,3-bis-(O-geranylgeranyl)-sn-glycerol synthase (EC 2.7.7.67). Genes: carS (Halxa_2276, F8D9F9)
  2,3-bis-O-(geranylgeranyl)-sn-glycerol 1-phosphate + CTP + H(+) = CDP-2,3-bis-O-(geranylgeranyl)-sn-glycerol + diphosphate [RHEA:25690]
